Organism: Fusarium globosum. Proteins placed by automatic annotation (unreviewed entries).

Sub-pathway: L-ornithine and urea from L-arginine
Step 1 of 1: arginase (EC 3.5.3.1). Genes: FGLOB1_7825 (A0A8H5Y534)
  L-arginine + H2O = urea + L-ornithine [RHEA:20569]

Pathway: urea cycle (nitrogen metabolism) in Fusarium globosum.
